Pathway: Sulfoquinovose metabolism - Sulfitobacter dubius
KEGG pathway sdub00566
Organism: Sulfitobacter dubius (Prokaryotes > Bacteria > Alphaproteobacteria > Sulfitobacter)
Derived from the reference map by orthology, which does not show that the pathway is active here.
Only part of this genome's gene assignments is listed here.

## Reactions
- (2R)-3-Sulfolactate <=> 3-Sulfopyruvate. (2R)-3-Sulfolactate + NAD+ <=> 3-Sulfopyruvate + NADH + H+ (R07136, EC 1.1.1.37). Catalysed by malate dehydrogenase: mdh (R1T39_14820).
